Pyridoxal 5'-phosphate salvage pathway

Organism: Helianthus annuus
Source: Plant Reactome R-HAN-1119534; GO: pyridoxal 5'-phosphate salvage (GO:0009443)

Inferred computationally, by protein orthology, from the curated rice pathway; names of forms and residue numbers follow that pathway's proteins.

Parent pathway: Cofactor biosyntheses

Steps, following the curated links (steps without a link are placed after those that make their inputs):

(1) ATP+pyridoxamine->ADP+pyridoxamine 5'-phosphate
Reaction: ATP + PXA => PXAP + ADP
Compartment: cytosol
Enzyme or catalyst: LOC118483861, pyridoxal kinase activity (EC 2.7.1.35)
Where:
  PXA = pyridoxamine
  PXAP = pyridoxamine 5'-phosphate
Leads to: step 2

(2) Pyridoxamine-phosphate oxidase
Reaction: PXAP + H2O + O2 => H2O2 + NH3 + PXLP
Compartment: cytosol
Enzyme or catalyst: pyridoxal 5'-phosphate synthase, pyridoxamine phosphate oxidase activity (EC 1.4.3.5)
Where:
  PXLP = pyridoxal 5'-phosphate(2-)
  pyridoxal 5'-phosphate synthase = any of LOC110918150, Homologues of pyridoxamine 5'-phosphate oxidase family protein (LOC_OS02G05500.1), LOC110920772
  Homologues of pyridoxamine 5'-phosphate oxidase family protein (LOC_OS02G05500.1) = any of LOC110909048, LOC110886361

(3) pyridoxal 5'-phosphate synthase
Reaction: PDXP + O2 => H2O2 + PXLP
Compartment: cytosol
Enzyme or catalyst: pyridoxal 5'-phosphate synthase, pyridoxamine phosphate oxidase activity (EC 1.4.3.5)
Where:
  PDXP = pyridoxine 5'-phosphate

(4) Pyridoxal kinase
Reaction: ATP + PXL => ADP + PXLP
Compartment: cytosol
Enzyme or catalyst: LOC118483861, pyridoxal kinase activity (EC 2.7.1.35)
Where:
  PXL = pyridoxal

Genes (5): LOC110886361, LOC110909048, LOC110918150, LOC110920772, LOC118483861